Spsb1
Organism: Mus musculus (translated from human by orthology)
Evidence: text mining, prediction, high-throughput screens or automatic expansion of pathway diagrams; not curated as such by hand
Identifier: Q9D5L7
Protein name: SPRY domain-containing SOCS box protein 1

Text-mined or predicted regulation:
Hgf (Hepatocyte growth factor) acts on Spsb1 [BEL-Large-Corpus; PMID 15713673]
Cebpa (CCAAT/enhancer-binding protein alpha) regulates transcription of Spsb1 [PAZAR, DoRothEA confidence D; PMID 20219941]
Ctcf (Transcriptional repressor CTCF) regulates transcription of Spsb1 [PAZAR, DoRothEA confidence D; PMID 21795385]
E2f1 (Transcription factor E2F1) regulates transcription of Spsb1 [PAZAR, DoRothEA confidence D; PMID 21310950]
Ets1 (Protein C-ets-1) regulates transcription of Spsb1 [PAZAR, DoRothEA confidence D; PMID 20019798]
Hnf4a (Hepatocyte nuclear factor 4-alpha) regulates transcription of Spsb1 [PAZAR, DoRothEA confidence D; PMID 21646355]
Mitf (Microphthalmia-associated transcription factor) regulates transcription of Spsb1 [PAZAR, DoRothEA confidence D; PMID 21258399]
Transcription factors without a cited paper, each regulates transcription of Spsb1: Bcl6, Cbx2, Esrra, Grhl2, Hsf1, Kdm5b, Klf4, Klf6, Maf, Mnt, Mycn, Myod1, Nr2f1, Pgr, Prdm14, Snai2, Zfp217, Znf750 [ReMap, DoRothEA confidence D]; Egr1, Foxa1, Gata3, Stat1 [PAZAR, DoRothEA confidence D]; Esr1, Tfap2c, Znf263 [PAZAR, ReMap, DoRothEA confidence B]; Fosl2, Foxo1 [ARACNe-GTEx, ReMap, DoRothEA confidence C]
Phosphorylation at Tyr31 by Hgf [BEL-Large-Corpus; PMID 15713673]